# DTWD1
Organism: Homo sapiens
Evidence: text mining, prediction, high-throughput screens or automatic expansion of pathway diagrams; not curated as such by hand
Identifier: Q8N5C7
Protein name: tRNA-uridine aminocarboxypropyltransferase 1

Text-mined or predicted regulation:
Transcription factors without a cited paper, each regulates transcription of DTWD1: CEBPA, CTCF, E2F4, ETS1, FOXA1, HNF4A, PRDM14, STAT1, TFAP2C [PAZAR, DoRothEA confidence D]; MYC [ENCODE-proximal]; TP53 [PAZAR, ReMap, DoRothEA confidence B]